Organism: Selaginella moellendorffii
Source: MapMan bin assignment (PLAZA 5.0)

Genes assigned to this bin (1):
- SMO356G0528

MapMan bin: Cell wall organisation > pectin > xylogalacturonan > biosynthesis > xylogalacturonan xylosyltransferase
Identifier: 21.3.4.1.1
Parent bin: Cell wall organisation > pectin > xylogalacturonan > biosynthesis
